D-Arginine and D-ornithine metabolism in Eubacterium maltosivorans
Subsystem of 2041044.6 (emmamglass/ProbioticsAndWomensHealth), a genome-scale metabolic model of Eubacterium maltosivorans. It holds 3 reactions and 2 genes.
The model file names no subsystems; reactions are grouped by the subsystem or pathway that their identifiers have in BiGG, VMH, KEGG or MetaCyc, so a group may be only a fragment of its pathway.
Identifiers like emt:CPZ25_000470 are KEGG genes, often of other species, which seem to stand in for this genome's matching genes.

1. D-Threo-2,4-Diaminopentanoate:Nadp+ Oxidoreductase(Deaminating), EC 1.4.1.12
   2,4-Diaminopentanoate + H2O + NADP ⇌ 2-Amino-4-oxopentanoate + NADPH + NH3 + H+  (cytosol)
   Genes: emt:CPZ25_000470

2. D-threo-2,4-diaminopentanoate:NAD+ oxidoreductase (deaminating), EC 1.4.1.12
   H2O + NAD + 2,4-Diaminopentanoate ⇌ NADH + NH3 + H+ + 2-Amino-4-oxopentanoate  (cytosol)
   Genes: emt:CPZ25_000470

3. Ornithine Racemase, EC 5.1.1.10, 5.1.1.12, 5.1.1.9
   Ornithine ⇌ D-Ornithine  (cytosol)
   Genes: emt:CPZ25_007665

Genes: emt:CPZ25_000470, emt:CPZ25_007665